Tetrahydrofolate biosynthesis in Cupriavidus metallidurans CH34

Class: Cofactor biosynthesis. Proteins placed by automatic annotation (unreviewed entries).

Sub-pathway: 7,8-dihydrofolate from 2-amino-4-hydroxy-6-hydroxymethyl-7,8-dihydropteridine diphosphate and 4-aminobenzoate
Step 1 of 2: dihydropteroate synthase (EC 2.5.1.15). Genes: folP (Rmet_2187, Q1LLB0)
  (7,8-dihydropterin-6-yl)methyl diphosphate + 4-aminobenzoate = 7,8-dihydropteroate + diphosphate [RHEA:19949]
Step 2 of 2: tetrahydrofolate synthase (EC 6.3.2.17); dihydrofolate synthase (EC 6.3.2.12). Genes: folC (Rmet_2463, Q1LKI6)
  (6S)-5,6,7,8-tetrahydrofolyl-(gamma-L-Glu)(n) + L-glutamate + ATP = (6S)-5,6,7,8-tetrahydrofolyl-(gamma-L-Glu)(n+1) + ADP + phosphate + H(+) [RHEA:10580]
  7,8-dihydropteroate + L-glutamate + ATP = 7,8-dihydrofolate + ADP + phosphate + H(+) [RHEA:23584]
  10-formyltetrahydrofolyl-(gamma-L-Glu)(n) + L-glutamate + ATP = 10-formyltetrahydrofolyl-(gamma-L-Glu)(n+1) + ADP + phosphate + H(+) [RHEA:51904]
  (6R)-5,10-methylenetetrahydrofolyl-(gamma-L-Glu)(n) + L-glutamate + ATP = (6R)-5,10-methylenetetrahydrofolyl-(gamma-L-Glu)(n+1) + ADP + phosphate + H(+) [RHEA:51912]

Sub-pathway: 5,6,7,8-tetrahydrofolate from 7,8-dihydrofolate
Step 1 of 1: dihydrofolate reductase (EC 1.5.1.3). Genes: folA (Rmet_2569, Q1LK80)
  (6S)-5,6,7,8-tetrahydrofolate + NADP(+) = 7,8-dihydrofolate + NADPH + H(+) [RHEA:15009]

Not placed at a step:
Other members. Genes: folK (Rmet_2915, Q1LJ88)
